# Purine metabolism - Nostoc sphaeroides
KEGG pathway nsh00230
Organism: Nostoc sphaeroides (Prokaryotes > Bacteria > Cyanobacteriota > Nostoc)
The steps and any description are KEGG's general ones. This genome's genes are matched to them by orthology.
Class: Metabolism > Nucleotide metabolism

De novo purine biosynthesis, PRPP + glutamine => IMP (module M00048, complete in this genome):
(1) 5-Phospho-alpha-D-ribose 1-diphosphate + L-Glutamine => 5-Phosphoribosylamine. 5-Phosphoribosylamine + Diphosphate + L-Glutamate <=> L-Glutamine + 5-Phospho-alpha-D-ribose 1-diphosphate + H2O (R01072, EC 2.4.2.14). Catalysed by amidophosphoribosyltransferase: GXM_03442.
(2) 5-Phosphoribosylamine => 5'-Phosphoribosylglycinamide. ATP + 5-Phosphoribosylamine + Glycine <=> ADP + Orthophosphate + 5'-Phosphoribosylglycinamide (R04144, EC 6.3.4.13). Catalysed by phosphoribosylamine---glycine ligase: GXM_06936.
(3) 5'-Phosphoribosylglycinamide => 5'-Phosphoribosyl-N-formylglycinamide. 10-Formyltetrahydrofolate + 5'-Phosphoribosylglycinamide <=> Tetrahydrofolate + 5'-Phosphoribosyl-N-formylglycinamide (R04325, EC 2.1.2.2). Catalysed by phosphoribosylglycinamide formyltransferase 1: GXM_00498. Alternatively: Formate + ATP + 5'-Phosphoribosylglycinamide <=> ADP + Orthophosphate + 5'-Phosphoribosyl-N-formylglycinamide (R06974, EC 6.3.1.21). Catalysed by phosphoribosylglycinamide formyltransferase 2: GXM_04908.
(4) 5'-Phosphoribosyl-N-formylglycinamide => 2-(Formamido)-N1-(5'-phosphoribosyl)acetamidine. ATP + 5'-Phosphoribosyl-N-formylglycinamide + L-Glutamine + H2O <=> ADP + Orthophosphate + 2-(Formamido)-N1-(5'-phosphoribosyl)acetamidine + L-Glutamate (R04463, EC 6.3.5.3). Catalysed by phosphoribosylformylglycinamidine synthase subunit PurS: GXM_06889; phosphoribosylformylglycinamidine synthase subunit PurQ / glutaminase: GXM_06890; phosphoribosylformylglycinamidine synthase subunit PurL: GXM_03441.
(5) 2-(Formamido)-N1-(5'-phosphoribosyl)acetamidine => Aminoimidazole ribotide. ATP + 2-(Formamido)-N1-(5'-phosphoribosyl)acetamidine <=> ADP + Orthophosphate + Aminoimidazole ribotide (R04208, EC 6.3.3.1). Catalysed by phosphoribosylformylglycinamidine cyclo-ligase: GXM_05969.
(6) Aminoimidazole ribotide => 5-Carboxyamino-1-(5-phospho-D-ribosyl)imidazole. ATP + Aminoimidazole ribotide + HCO3- <=> ADP + Orthophosphate + 5-Carboxyamino-1-(5-phospho-D-ribosyl)imidazole (R07404, EC 6.3.4.18). Catalysed by 5-(carboxyamino)imidazole ribonucleotide synthase: GXM_05828.
(7) 5-Carboxyamino-1-(5-phospho-D-ribosyl)imidazole <=> 1-(5-Phospho-D-ribosyl)-5-amino-4-imidazolecarboxylate (R07405, EC 5.4.99.18). Catalysed by 5-(carboxyamino)imidazole ribonucleotide mutase: GXM_03560.
(8) 1-(5-Phospho-D-ribosyl)-5-amino-4-imidazolecarboxylate <=> 1-(5'-Phosphoribosyl)-5-amino-4-(N-succinocarboxamide)-imidazole. ATP + 1-(5-Phospho-D-ribosyl)-5-amino-4-imidazolecarboxylate + L-Aspartate <=> ADP + Orthophosphate + 1-(5'-Phosphoribosyl)-5-amino-4-(N-succinocarboxamide)-imidazole (R04591, EC 6.3.2.6). Catalysed by phosphoribosylaminoimidazole-succinocarboxamide synthase: GXM_06365.
(9) 1-(5'-Phosphoribosyl)-5-amino-4-(N-succinocarboxamide)-imidazole <=> 1-(5'-Phosphoribosyl)-5-amino-4-imidazolecarboxamide. 1-(5'-Phosphoribosyl)-5-amino-4-(N-succinocarboxamide)-imidazole <=> Fumarate + 1-(5'-Phosphoribosyl)-5-amino-4-imidazolecarboxamide (R04559, EC 4.3.2.2). Catalysed by adenylosuccinate lyase: GXM_04125.
(10) 1-(5'-Phosphoribosyl)-5-amino-4-imidazolecarboxamide => 1-(5'-Phosphoribosyl)-5-formamido-4-imidazolecarboxamide. 10-Formyltetrahydrofolate + 1-(5'-Phosphoribosyl)-5-amino-4-imidazolecarboxamide <=> Tetrahydrofolate + 1-(5'-Phosphoribosyl)-5-formamido-4-imidazolecarboxamide (R04560, EC 2.1.2.3). Catalysed by phosphoribosylaminoimidazolecarboxamide formyltransferase / IMP cyclohydrolase: GXM_02481.
(11) 1-(5'-Phosphoribosyl)-5-formamido-4-imidazolecarboxamide <=> IMP. IMP + H2O <=> 1-(5'-Phosphoribosyl)-5-formamido-4-imidazolecarboxamide (R01127, EC 3.5.4.10). Catalysed by phosphoribosylaminoimidazolecarboxamide formyltransferase / IMP cyclohydrolase: GXM_02481.

Guanine ribonucleotide biosynthesis, IMP => GDP,GTP (module M00050, complete in this genome):
(1) IMP => Xanthosine 5'-phosphate. IMP + NAD+ + H2O <=> Xanthosine 5'-phosphate + NADH + H+ (R01130, EC 1.1.1.205). Catalysed by IMP dehydrogenase: GXM_06712.
(2) Xanthosine 5'-phosphate => GMP. ATP + Xanthosine 5'-phosphate + Ammonia <=> AMP + Diphosphate + GMP (R01230, EC 6.3.5.2). Catalysed by GMP synthase (glutamine-hydrolysing): GXM_01945. Alternatively: ATP + Xanthosine 5'-phosphate + L-Glutamine + H2O <=> AMP + Diphosphate + GMP + L-Glutamate (R01231, EC 6.3.5.2). Catalysed by GMP synthase (glutamine-hydrolysing): GXM_01945.
(3) GMP <=> GDP. ATP + GMP <=> ADP + GDP (R00332, EC 2.7.4.8). Catalysed by guanylate kinase: GXM_03039.
(4) GDP <=> GTP. ATP + GDP <=> ADP + GTP (R00330, EC 2.7.4.6). Catalysed by nucleoside-diphosphate kinase: GXM_01529.

Adenine ribonucleotide biosynthesis, IMP => ADP,ATP (module M00049, complete in this genome):
(1) IMP => N6-(1,2-Dicarboxyethyl)-AMP. GTP + IMP + L-Aspartate <=> GDP + Orthophosphate + N6-(1,2-Dicarboxyethyl)-AMP (R01135, EC 6.3.4.4). Catalysed by adenylosuccinate synthase: GXM_06870.
(2) N6-(1,2-Dicarboxyethyl)-AMP => AMP. N6-(1,2-Dicarboxyethyl)-AMP <=> Fumarate + AMP (R01083, EC 4.3.2.2). Catalysed by adenylosuccinate lyase: GXM_04125.
(3) AMP <=> ADP. ATP + AMP <=> 2 ADP (R00127, EC 2.7.4.3). Catalysed by adenylate kinase: GXM_03949, GXM_04710.
(4) ADP <=> ATP. ATP + NDP <=> ADP + Nucleoside triphosphate (R00331, EC 2.7.4.6). Catalysed by nucleoside-diphosphate kinase: GXM_01529.

Adenine ribonucleotide degradation, AMP => Urate (module M00958, partly present):
(1) AMP => IMP. Reaction R00181. No gene is listed for this step.
(2) IMP => Inosine. IMP + H2O <=> Inosine + Orthophosphate (R01126, EC 3.1.3.5, 3.1.3.-). Catalysed by 5'/3'-nucleotidase: GXM_05262, GXM_03385; GMP/IMP 5'-nucleotidase: GXM_08990.
(3) From the substrate of step 1: AMP => Adenosine. AMP + H2O <=> Adenosine + Orthophosphate (R00183, EC 3.1.3.5). Catalysed by 5'/3'-nucleotidase: GXM_05262, GXM_03385.
(4) Adenosine => Inosine. Adenosine + H2O <=> Inosine + Ammonia (R01560, EC 3.5.4.4). Catalysed by adenosine deaminase: GXM_06499, GXM_06856; purine-nucleoside/S-methyl-5'-thioadenosine phosphorylase / adenosine deaminase: GXM_04591.
(5) Inosine <=> Hypoxanthine. Inosine + Orthophosphate <=> Hypoxanthine + alpha-D-Ribose 1-phosphate (R01863, EC 2.4.2.1). Catalysed by purine-nucleoside/S-methyl-5'-thioadenosine phosphorylase / adenosine deaminase: GXM_04591.
(6) Hypoxanthine => Xanthine. Hypoxanthine + NAD+ + H2O <=> Xanthine + NADH + H+ (R01768, EC 1.17.1.4). Catalysed by xanthine dehydrogenase YagR molybdenum-binding subunit: GXM_08977; xanthine dehydrogenase YagS FAD-binding subunit: GXM_08976.
(7) Xanthine => Urate. Xanthine + NAD+ + H2O <=> Urate + NADH + H+ (R02103, EC 1.17.1.4). Catalysed by xanthine dehydrogenase YagR molybdenum-binding subunit: GXM_08977; xanthine dehydrogenase YagS FAD-binding subunit: GXM_08976.

Guanine ribonucleotide degradation, GMP => Urate (module M00959, partly present):
(1) GMP => Guanosine. GMP + H2O <=> Guanosine + Orthophosphate (R01227, EC 3.1.3.5, 3.1.3.-). Catalysed by 5'/3'-nucleotidase: GXM_05262, GXM_03385; GMP/IMP 5'-nucleotidase: GXM_08990.
(2) Guanosine <=> Guanine. Guanosine + Orthophosphate <=> Guanine + alpha-D-Ribose 1-phosphate (R02147, EC 2.4.2.1). Catalysed by purine-nucleoside/S-methyl-5'-thioadenosine phosphorylase / adenosine deaminase: GXM_04591.
(3) Guanine => Xanthine. Reaction R01676. No gene is listed for this step.
(4) Xanthine => Urate. Reaction R02103 (GXM_08977, GXM_08976), as in step 7 of module M00958.

Further reactions:
  Urate => 5-Hydroxyisourate. Urate + NADH + H+ + Oxygen <=> 5-Hydroxyisourate + NAD+ + H2O (R09514, EC 1.14.13.113). Catalysed by FAD-dependent urate hydroxylase: GXM_07437.
  (S)-Allantoin <=> Allantoate. (S)-Allantoin + H2O <=> Allantoate (R02425, EC 3.5.2.5). Catalysed by allantoinase: GXM_06688.
  D-Ribose 5-phosphate => 5-Phospho-alpha-D-ribose 1-diphosphate. ATP + D-Ribose 5-phosphate <=> AMP + 5-Phospho-alpha-D-ribose 1-diphosphate (R01049, EC 2.7.6.1). Catalysed by ribose-phosphate pyrophosphokinase: GXM_06671.
  1-(5'-Phosphoribosyl)-5-amino-4-imidazolecarboxamide <=> 5-Amino-4-imidazolecarboxyamide. 1-(5'-Phosphoribosyl)-5-amino-4-imidazolecarboxamide + Diphosphate <=> 5-Amino-4-imidazolecarboxyamide + 5-Phospho-alpha-D-ribose 1-diphosphate (R04378, EC 2.4.2.7). Catalysed by adenine phosphoribosyltransferase: GXM_03449.
  dAMP <=> dADP. ATP + dAMP <=> ADP + dADP (R01547, EC 2.7.4.3). Catalysed by adenylate kinase: GXM_03949, GXM_04710.
  dADP <=> dATP. ATP + dADP <=> ADP + dATP (R01137, EC 2.7.4.6). Catalysed by nucleoside-diphosphate kinase: GXM_01529.
  dAMP <=> Deoxyadenosine. dAMP + H2O <=> Deoxyadenosine + Orthophosphate (R02088, EC 3.1.3.5). Catalysed by 5'/3'-nucleotidase: GXM_05262, GXM_03385.
  Deoxyadenosine => Deoxyinosine. Deoxyadenosine + H2O <=> Deoxyinosine + Ammonia (R02556, EC 3.5.4.4). Catalysed by adenosine deaminase: GXM_06499, GXM_06856.
  AMP <=> Adenine. AMP + Diphosphate <=> Adenine + 5-Phospho-alpha-D-ribose 1-diphosphate (R00190, EC 2.4.2.7). Catalysed by adenine phosphoribosyltransferase: GXM_03449.
  Adenosine <=> Adenine. Adenosine + Orthophosphate <=> Adenine + alpha-D-Ribose 1-phosphate (R01561, EC 2.4.2.1). Catalysed by purine-nucleoside/S-methyl-5'-thioadenosine phosphorylase / adenosine deaminase: GXM_04591.
  Xanthosine 5'-phosphate => Xanthosine. Xanthosine 5'-phosphate + H2O <=> Xanthosine + Orthophosphate (R02719, EC 3.1.3.5). Catalysed by 5'/3'-nucleotidase: GXM_05262, GXM_03385.
  Urea => HCO3- + Ammonia. Urea + 2 H2O <=> HCO3- + 2 Ammonia (R13420, EC 3.5.1.5). Catalysed by urease subunit alpha: GXM_03417; urease subunit beta: GXM_03418; urease subunit gamma: GXM_03419.
  ADP => P1,P4-Bis(5'-adenosyl)tetraphosphate. ADP + ATP <=> Orthophosphate + P1,P4-Bis(5'-adenosyl)tetraphosphate (R00126, EC 2.7.7.53). Catalysed by sulfate adenylyltransferase (ADP) / ATP adenylyltransferase: GXM_02581.
  ATP => 3',5'-Cyclic AMP. ATP <=> 3',5'-Cyclic AMP + Diphosphate (R00089, EC 4.6.1.1). Catalysed by adenylate cyclase: GXM_01843, GXM_06114, GXM_06368, GXM_07574, GXM_05990.
  ATP => dATP. dATP + Thioredoxin disulfide + H2O <=> ATP + Thioredoxin (R02014, EC 1.17.4.2). Catalysed by ribonucleotide reductase, class II: GXM_06230.
  dGDP <=> dGTP. ATP + dGDP <=> ADP + dGTP (R01857, EC 2.7.4.6). Catalysed by nucleoside-diphosphate kinase: GXM_01529.
  dGTP => dGMP. dGTP + H2O <=> dGMP + Diphosphate (R01855, EC 3.6.1.-). Catalysed by XTP/dITP diphosphohydrolase: GXM_02103.
  dGMP <=> Deoxyguanosine. dGMP + H2O <=> Deoxyguanosine + Orthophosphate (R01968, EC 3.1.3.5). Catalysed by 5'/3'-nucleotidase: GXM_05262, GXM_03385.
  dGMP <=> dGDP. ATP + dGMP <=> ADP + dGDP (R02090, EC 2.7.4.8). Catalysed by guanylate kinase: GXM_03039.
  N6-Succino-2-amino-2'-deoxyadenylate => dZMP. N6-Succino-2-amino-2'-deoxyadenylate <=> dZMP + Fumarate (R12851, EC 4.3.2.2). Catalysed by adenylosuccinate lyase: GXM_04125.
  dZMP => dZDP. dZMP + ATP <=> dZDP + ADP (R12852, EC 2.7.4.8). Catalysed by guanylate kinase: GXM_03039.
  dZDP => dZTP. dZDP + ATP <=> dZTP + ADP (R12853, EC 2.7.4.6). Catalysed by nucleoside-diphosphate kinase: GXM_01529.
  GTP => Guanosine 3'-diphosphate 5'-triphosphate. ATP + GTP <=> AMP + Guanosine 3'-diphosphate 5'-triphosphate (R00429, EC 2.7.6.5). Catalysed by GTP diphosphokinase / guanosine-3',5'-bis(diphosphate) 3'-diphosphatase: GXM_06701.
  Guanosine 3'-diphosphate 5'-triphosphate <=> Guanosine 3',5'-bis(diphosphate). Guanosine 3'-diphosphate 5'-triphosphate + H2O <=> Guanosine 3',5'-bis(diphosphate) + Orthophosphate (R03409, EC 3.6.1.11, 3.6.1.40). Catalysed by exopolyphosphatase / guanosine-5'-triphosphate,3'-diphosphate pyrophosphatase: GXM_03582.
  Guanosine 3',5'-bis(diphosphate) <=> GDP. Guanosine 3',5'-bis(diphosphate) + H2O <=> GDP + Diphosphate (R00336, EC 3.1.7.2). Catalysed by GTP diphosphokinase / guanosine-3',5'-bis(diphosphate) 3'-diphosphatase: GXM_06701.
  GTP => 3',5'-Cyclic GMP. GTP <=> 3',5'-Cyclic GMP + Diphosphate (R00434, EC 4.6.1.1). Catalysed by adenylate cyclase: GXM_01843, GXM_06114, GXM_06368, GXM_07574, GXM_05990.
  GTP => dGTP. dGTP + Thioredoxin disulfide + H2O <=> GTP + Thioredoxin (R02020, EC 1.17.4.2). Catalysed by ribonucleotide reductase, class II: GXM_06230.
  IDP <=> ITP. ATP + IDP <=> ADP + ITP (R00722, EC 2.7.4.6). Catalysed by nucleoside-diphosphate kinase: GXM_01529.
  ITP => IMP. ITP + H2O <=> IMP + Diphosphate (R00720, EC 3.6.1.66). Catalysed by XTP/dITP diphosphohydrolase: GXM_02103.
  ADP-ribose => D-Ribose 5-phosphate. ADP-ribose + H2O <=> AMP + D-Ribose 5-phosphate (R01054, EC 3.6.1.13, 3.6.1.-). Catalysed by ADP-ribose diphosphatase: GXM_03609, GXM_06911.
  alpha-D-Ribose 1-phosphate <=> D-Ribose 5-phosphate (R01057, EC 5.4.2.2). Catalysed by phosphoglucomutase: GXM_08046.
  XTP => Xanthosine 5'-phosphate. XTP + H2O <=> Xanthosine 5'-phosphate + Diphosphate (R02720, EC 3.6.1.66). Catalysed by XTP/dITP diphosphohydrolase: GXM_02103.
  dIDP <=> dITP. ATP + dIDP <=> ADP + dITP (R03530, EC 2.7.4.6). Catalysed by nucleoside-diphosphate kinase: GXM_01529.
  dITP => 2'-Deoxyinosine 5'-phosphate. dITP + H2O <=> 2'-Deoxyinosine 5'-phosphate + Diphosphate (R03531, EC 3.6.1.66). Catalysed by XTP/dITP diphosphohydrolase: GXM_02103.
  3'-AMP => Adenosine. 3'-AMP + H2O <=> Adenosine + Orthophosphate (R01562, EC 3.1.3.6). Catalysed by 5'/3'-nucleotidase: GXM_05262, GXM_03385.
  Guanosine 3'-phosphate => Guanosine. Guanosine 3'-phosphate + H2O <=> Guanosine + Orthophosphate (R02148, EC 3.1.3.6). Catalysed by 5'/3'-nucleotidase: GXM_05262, GXM_03385.
  Sulfate => Adenylyl sulfate. ATP + Sulfate <=> Diphosphate + Adenylyl sulfate (R00529, EC 2.7.7.4). Catalysed by sulfate adenylyltransferase: GXM_00376.
  Adenylyl sulfate => 3'-Phosphoadenylyl sulfate. ATP + Adenylyl sulfate <=> ADP + 3'-Phosphoadenylyl sulfate (R00509, EC 2.7.1.25). Catalysed by adenylylsulfate kinase: GXM_05402.
  Adenylyl sulfate => P1,P4-Bis(5'-adenosyl)tetraphosphate. Adenylyl sulfate + ATP <=> Sulfate + P1,P4-Bis(5'-adenosyl)tetraphosphate (R01618, EC 2.7.7.53). Catalysed by sulfate adenylyltransferase (ADP) / ATP adenylyltransferase: GXM_02581.

Compounds on the reference map, across all species:
ATP; ADP; CO2; Ammonia; AMP; GDP; Glycine; DNA; GTP; RNA; Glyoxylate; 3'-Phosphoadenylyl sulfate; Adenosine 3',5'-bisphosphate; Sulfate; L-Glutamine; ITP; Urea; IDP; D-Ribose 5-phosphate; 5-Phospho-alpha-D-ribose 1-diphosphate; IMP; dATP; GMP; Adenine; Carbamoyl phosphate; dADP; Oxalate; Adenosine; Adenylyl sulfate; Guanine; Hypoxanthine; dGTP; HCO3-; Inosine; ADP-ribose; Deoxyguanosine; dAMP; dGDP; dGMP; Urate; Xanthine; Guanosine; Allantoate; Deoxyadenosine; 3',5'-Cyclic AMP; (S)-Ureidoglycolate; alpha-D-Ribose 1-phosphate; Xanthosine 5'-phosphate; XTP; Oxalureate; 3',5'-Cyclic GMP; Guanosine 3',5'-bis(diphosphate); P1,P4-Bis(5'-adenosyl)tetraphosphate; P1,P4-Bis(5'-guanosyl) tetraphosphate; dIDP; dITP; 3'-AMP; Oxamate; Xanthosine; (S)-Ureidoglycine; (R)(-)-Allantoin; (S)-Allantoin; 2',3'-Cyclic AMP; N-Formiminoglycine; 5-Phosphoribosylamine; Aminoimidazole ribotide; Adenosine tetraphosphate; Inosine 5'-tetraphosphate; N6-(1,2-Dicarboxyethyl)-AMP; 5'-Phosphoribosylglycinamide; 5-Amino-4-imidazolecarboxyamide; 5'-Phosphoribosyl-N-formylglycinamide; P1,P4-Bis(5'-xanthosyl) tetraphosphate; Guanosine 3'-diphosphate 5'-triphosphate; 2-(Formamido)-N1-(5'-phosphoribosyl)acetamidine; 1-(5'-Phosphoribosyl)-5-amino-4-imidazolecarboxamide; 1-(5'-Phosphoribosyl)-5-formamido-4-imidazolecarboxamide; 1-(5-Phospho-D-ribosyl)-5-amino-4-imidazolecarboxylate; 1-(5'-Phosphoribosyl)-5-amino-4-(N-succinocarboxamide)-imidazole; 5-Aminoimidazole; Deoxyinosine; Urate-3-ribonucleoside; 5-Ureido-4-imidazole carboxylate; 5-Amino-4-imidazole carboxylate; Acetyl adenylate; Guanosine 3'-phosphate; 2',3'-Cyclic GMP; Imidazolone; 2'-Deoxyinosine 5'-phosphate; P1,P3-Bis(5'-adenosyl) triphosphate; 5'-Benzoylphosphoadenosine; 5'-Butyrylphosphoinosine; 5-Hydroxyisourate; 5-Hydroxy-2-oxo-4-ureido-2,5-dihydro-1H-imidazole-5-carboxylate; 5-Carboxyamino-1-(5-phospho-D-ribosyl)imidazole; N6-Succino-2-amino-2'-deoxyadenylate; dZMP; dZDP; dZTP; 8-Hydroxyadenine; 2,8-Dihydroxyadenine

Modules complete in this genome:
  De novo purine biosynthesis, PRPP + glutamine => IMP (M00048)
  Adenine ribonucleotide biosynthesis, IMP => ADP,ATP (M00049)
  Guanine ribonucleotide biosynthesis, IMP => GDP,GTP (M00050)
  PRPP biosynthesis, ribose-5P => PRPP (M00005)

Related pathways:
  Pentose phosphate pathway; Arginine biosynthesis; Alanine, aspartate and glutamate metabolism; Glycine, serine and threonine metabolism; Histidine metabolism; Glyoxylate and dicarboxylate metabolism; Thiamine metabolism; Riboflavin metabolism; Folate biosynthesis
